Base excision repair - Neomoorella humiferrea
KEGG pathway mhui03410
Organism: Neomoorella humiferrea (Prokaryotes > Bacteria > Clostridia > Neomoorella)
Derived from the reference map by orthology, which does not show that the pathway is active here.
Only part of this genome's gene assignments is listed here.
Class: Genetic Information Processing > Replication and repair

Base excision repair (BER) is the predominant DNA damage repair pathway for the processing of small base lesions, derived from oxidation and alkylation damages. BER is normally defined as DNA repair initiated by lesion-specific DNA glycosylases and completed by either of the two sub-pathways: short-patch BER where only one nucleotide is replaced and long-patch BER where 2-13 nucleotides are replaced. Each sub-pathway of BER relies on the formation of protein complexes that assemble at the site of the DNA lesion and facilitate repair in a coordinated fashion. This process of complex formation appears to provide an increase in specificity and efficiency to the BER pathway, thereby facilitating the maintenance of genome integrity by preventing the accumulation of highly toxic repair intermediates.

## Genes
  nfo (MHLNE_11810): deoxyribonuclease IV [K01151; EC 3.1.21.2]
  ligA (MHLNE_20650): DNA ligase (NAD+) [K01972; EC 6.5.1.2]
  polA (MHLNE_18500): DNA polymerase I [K02335; EC 2.7.7.7]
  udg (MHLNE_22220): uracil-DNA glycosylase [K21929; EC 3.2.2.27]
